EMBL GEMs Pelobacter propionicus DSM 2379: Central Metabolism
Organism: Pelobacter propionicus DSM 2379
7 reactions and 14 genes.
The model file names no subsystems; reactions are grouped by the subsystem or pathway that their identifiers have in BiGG, VMH, KEGG or MetaCyc, so a group may be only a fragment of its pathway.

- Menaquinone 8 [cytosol] + Succinate [cytosol] + 2 H+ [periplasm] => Fumarate [cytosol] + 2 H+ [cytosol] + Menaquinol 8 [cytosol]. Fumarate reductase / succinate dehydrogenase (irreversible) (periplasmic, membrane potential dissipating), encoded by WP_011736342.1 and WP_011736343.1 and WP_011736344.1.
- H+ + NADPH + Succinic semialdehyde <=> Gamma-hydroxybutyrate + NADP+ in the cytosol. Gamma-hydroxybutyrate dehydrogenase (NADPH) (EC 1.1.1.-, 1.1.1.), encoded by WP_011736065.1.
- Butanoyl-CoA <=> Isobutyryl-CoA in the cytosol. Isobutyryl-CoA mutase (EC 5.4.99.13), encoded by WP_011734336.1 and WP_011734468.1.
- Myo-Inositol + NAD+ => H+ + NADH + 2-Inosose in the cytosol. Inositol 2-dehydrogenase (EC 1.1.1.18), encoded by WP_011736709.1.
- 2-Oxoglutarate + CoA + Ferredoxin (oxidized form 4:2) => CO2 + H+ + Succinyl-CoA + Ferredoxin (reduced form 4:2) in the cytosol. 2-ketoglutarate ferredoxin oxidoreductase, encoded by WP_011736186.1 and WP_011736187.1 and WP_011736188.1 and WP_011736189.1.
- CoA + Pyruvate + Ferredoxin (oxidized form 4:2) => Acetyl-CoA + CO2 + H+ + Ferredoxin (reduced form 4:2) in the cytosol. Pyruvate synthase, encoded by WP_011734246.1.
- ATP + Phosphate + Pyruvate => AMP + H+ + Phosphoenolpyruvate + Diphosphate in the cytosol. Pyruvate,phosphate dikinase. (EC 2.7.9.1), encoded by WP_011734586.1 or WP_011737318.1.